Acetyl-CoA biosynthesis in Methylophaga nitratireducenticrescens

Class: Metabolic intermediate biosynthesis. Proteins placed by automatic annotation (unreviewed entries).

Sub-pathway: acetyl-CoA from acetate
Step 1 of 2: acetate kinase (EC 2.7.2.1). Genes: ackA (Q7A_1066, I1XHN9)
  acetate + ATP = acetyl phosphate + ADP [RHEA:11352]
